L1_c (haecon-GEM): Omega-6 fatty acid metabolism
Organism: Haemonchus contortus
7 reactions and 11 genes.

1. MAR03452, EC 1.3.8.7, 1.3.8.8, 1.3.8.9, 1.3.99.-
   FAD + gamma-linolenoyl-CoA => (2E,6Z,9Z,12Z)-octadecatetraenoyl-CoA + FADH2  (mitochondria)
   Genes: V3C99_007870 or V3C99_013637

2. MAR03453, EC 4.2.1.17
   (2E,6Z,9Z,12Z)-octadecatetraenoyl-CoA + H2O => 3(S)-hydroxy-(6Z,9Z,12Z)-octadecatrienoyl-CoA  (mitochondria)
   Genes: V3C99_004001 and V3C99_005832 and V3C99_013974

3. MAR03454, EC 1.1.1.35, 1.1.1.211
   3(S)-hydroxy-(6Z,9Z,12Z)-octadecatrienoyl-CoA + NAD+ <=> 3-oxo-(6Z,9Z,12Z)-octadecatrienoyl-CoA + H+ + NADH  (mitochondria)
   Genes: V3C99_005832 and V3C99_009075 and V3C99_018939

4. MAR03455, EC 2.3.1.16, 1.1.1.211
   (4Z,7Z,10Z)-hexadecatrienoyl-CoA + acetyl-CoA <=> 3-oxo-(6Z,9Z,12Z)-octadecatrienoyl-CoA + CoA  (mitochondria)
   Genes: V3C99_000507 and V3C99_002456 and V3C99_005832

5. MAR03456, EC 1.3.8.7, 1.3.8.8, 1.3.8.9, 1.3.99.-
   (4Z,7Z,10Z)-hexadecatrienoyl-CoA + O2 => (2E,4Z,7Z,10Z)-hexadecatetraenoyl-CoA + H2O2  (mitochondria)
   Genes: V3C99_007870 or V3C99_013637

6. MAR03457, EC 1.3.1.34
   (2E,4Z,7Z,10Z)-hexadecatetraenoyl-CoA + H+ + NADPH <=> (3Z,7Z,10Z)-hexadecatrienoyl-CoA + NADP+  (mitochondria)
   Genes: V3C99_011015

7. MAR03458, EC 5.3.3.8
   (3Z,7Z,10Z)-hexadecatrienoyl-CoA => trans,cis,cis-2,7,10-hexadecatrienoyl-CoA  (mitochondria)
   Genes: V3C99_013502